A KEGG organism pathway
Organism: Theobroma cacao (cacao) (Eukaryotes > Plants > Eudicots > Mallow family)
Genes are placed on KEGG's reference pathway by orthology. The organism may not use every step.

Reactions
  Dimethylallyl diphosphate + tRNA => tRNA containing 6-isopentenyladenosine. Dimethylallyl diphosphate + tRNA adenine <=> Diphosphate + tRNA containing 6-isopentenyladenosine (R01122, EC 2.5.1.75). Catalysed by tRNA dimethylallyltransferase: IPT2 (18590382), IPT9 (18594138).
  UDP-glucose + cis-Zeatin => O-beta-D-Glucopyranosyl-cis-zeatin + UDP. UDP-glucose + cis-Zeatin <=> UDP + O-beta-D-Glucopyranosyl-cis-zeatin (R07260, EC 2.4.1.215). Catalysed by cis-zeatin O-glucosyltransferase: 18598900, 18598901.
  Dimethylallyl diphosphate + AMP => N6-(delta2-Isopentenyl)-adenosine 5'-monophosphate. Dimethylallyl diphosphate + AMP <=> Diphosphate + N6-(delta2-Isopentenyl)-adenosine 5'-monophosphate (R04038, EC 2.5.1.27). Catalysed by adenylate dimethylallyltransferase (cytokinin synthase): 108660727, IPT5 (18602885), 18609229, 18609940, 18609941, 18609974, IPT3 (18613391).
  N6-(delta2-Isopentenyl)-adenosine 5'-monophosphate => trans-Zeatin riboside monophosphate. N6-(delta2-Isopentenyl)-adenosine 5'-monophosphate + [Reduced NADPH---hemoprotein reductase] + Oxygen <=> trans-Zeatin riboside monophosphate + [Oxidized NADPH---hemoprotein reductase] + H2O (R08055). Catalysed by cytokinin trans-hydroxylase: CYP735A1 (18602063).
  Dihydrozeatin + UDP-glucose => UDP + Dihydrozeatin-O-glucoside. Dihydrozeatin + UDP-glucose <=> Dihydrozeatin-O-glucoside + UDP (R08076, EC 2.4.1.-). Catalysed by UDP-glucosyltransferase 73C: 108662272, 108662314, 18597098, 18598078, 18598082, 18598083, 18598084, 18598085, 18599504.
  N6-(Delta2-Isopentenyl)-adenine => 3-Methyl-2-butenal + Adenine. N6-(Delta2-Isopentenyl)-adenine + H2O + Acceptor <=> Adenine + 3-Methyl-2-butenal + Reduced acceptor (R05708, EC 1.5.99.12). Catalysed by cytokinin dehydrogenase: CKX6 (18585729), CKX7 (18588149), 18588386, CKX5 (18591458), CKX1 (18598855).
  Dimethylallyl diphosphate + ATP => Isopentenyladenosine-5'-triphosphate. Dimethylallyl diphosphate + ATP <=> Isopentenyladenosine-5'-triphosphate + Diphosphate (R08051, EC 2.5.1.112). Catalysed by adenylate dimethylallyltransferase (cytokinin synthase): 108660727, IPT5, 18609229, 18609940, 18609941, 18609974, IPT3.
  Isopentenyladenosine-5'-triphosphate => trans-Zeatin riboside triphosphate. Isopentenyladenosine-5'-triphosphate + [Reduced NADPH---hemoprotein reductase] + Oxygen <=> trans-Zeatin riboside triphosphate + [Oxidized NADPH---hemoprotein reductase] + H2O (R08053). Catalysed by cytokinin trans-hydroxylase: CYP735A1.
  Isopentenyladenosine-5'-diphosphate => trans-Zeatin riboside diphosphate. Isopentenyladenosine-5'-diphosphate + [Reduced NADPH---hemoprotein reductase] + Oxygen <=> trans-Zeatin riboside diphosphate + [Oxidized NADPH---hemoprotein reductase] + H2O (R08054). Catalysed by cytokinin trans-hydroxylase: CYP735A1.
  Dimethylallyl diphosphate + ADP => Isopentenyladenosine-5'-diphosphate. Dimethylallyl diphosphate + ADP <=> Isopentenyladenosine-5'-diphosphate + Diphosphate (R08052, EC 2.5.1.112). Catalysed by adenylate dimethylallyltransferase (cytokinin synthase): 108660727, IPT5, 18609229, 18609940, 18609941, 18609974, IPT3.

Compounds on the reference map, across all species
ATP; ADP; UDP; S-Adenosyl-L-methionine; AMP; UDP-glucose; Acetate; Adenine; 5'-Methylthioadenosine; UDP-D-xylose; Dimethylallyl diphosphate; Zeatin; O-Acetyl-L-serine; Lupinate; Discadenine; Dihydrozeatin; O-beta-D-Xylosylzeatin; O-beta-D-Glucosylzeatin; N6-(Delta2-Isopentenyl)-adenine; tRNA containing 6-isopentenyladenosine; N6-(delta2-Isopentenyl)-adenosine 5'-monophosphate; 3-Methyl-2-butenal; cis-Zeatin; O-beta-D-Glucopyranosyl-cis-zeatin; Isopentenyladenosine-5'-triphosphate; Isopentenyladenosine-5'-diphosphate; Isopentenyl adenosine; trans-Zeatin riboside triphosphate; trans-Zeatin riboside diphosphate; trans-Zeatin riboside monophosphate; trans-Zeatin riboside; cis-Zeatin riboside monophosphate; trans-Zeatin-7-beta-D-glucoside; Dihydrozeatin riboside monophosphate; Dihydrozeatin riboside; Dihydrozeatin-O-glucoside; cis-Zeatin riboside; cis-Prenyl-tRNA; tRNA adenine

The pathway described above: Zeatin biosynthesis - Theobroma cacao (cacao)
KEGG pathway tcc00908
Class: Metabolism > Metabolism of terpenoids and polyketides

Zeatin is a member of the cytokinin family, a class of phytohormones involved in various processes of growth and development in plants. Most abundant cytokinins are adenine-type, where the N6 position of adenine is substituted with an isoprenoid, such as in zeatin, or an aromatic side chain, such as in kinetin. Zeatin can be synthesized in two different pathways: the tRNA pathway and the AMP pathway. In the tRNA pathway zeatin is a recycled product of isopentenylated tRNAs. In the AMP pathway zeatin is synthesized from an isopentenyl donor, dimethylallyl diphosphate (DMAPP), and AMP, ADP, or ATP by isopentenyltransferases. After synthesis cytokinins can be glucosylated.

Related pathways
  Terpenoid backbone biosynthesis
